Arginine biosynthesis in Cedecea neteri SSMD04

Genome GCF_000757825.1 (Gammaproteobacteria); 11 of 12 orthologous groups present.

- ArgA, N-acetylglutamate synthase (COG1246; EC 2.3.1.1): JT31_RS01305 (WP_038472426.1, 156 aa), JT31_RS03755 (WP_038473471.1, 141 aa), JT31_RS12040 (WP_038477218.1, 313 aa), JT31_RS14850 (WP_038483156.1, 169 aa), JT31_RS16100 (WP_038479309.1, 443 aa), JT31_RS20315 (WP_176982028.1, 151 aa)
- ArgB, N-acetylglutamate kinase (COG0548; EC 2.7.2.8): JT31_RS11610 (WP_144244041.1, 258 aa), JT31_RS16100 (WP_038479309.1, 443 aa)
- ArgC, N-acetyl-gamma-glutamylphosphate reductase (COG0002; EC 1.2.1.38): JT31_RS11615 (WP_038477002.1, 334 aa)
- ArgD, Acetylornithine aminotransferase (COG0160; EC 2.6.1.11): JT31_RS10685 (WP_038476645.1, 461 aa), JT31_RS13375 (WP_038477910.1, 421 aa)
- ArgD, Acetylornithine aminotransferase (COG4992; EC 2.6.1.11;EC 2.6.1.17): JT31_RS03590 (WP_038473394.1, 406 aa), JT31_RS09495 (WP_200882458.1, 465 aa), JT31_RS13800 (WP_038478148.1, 406 aa)
- ArgE, Acetylornithine deacetylase (COG0624; EC 3.5.1.16): JT31_RS00745 (WP_038472195.1, 444 aa), JT31_RS01205 (WP_038472377.1, 403 aa), JT31_RS07930 (WP_081948175.1, 419 aa), JT31_RS11620 (WP_038477004.1, 383 aa), JT31_RS16265 (WP_038479394.1, 370 aa), JT31_RS18130 (WP_038480353.1, 375 aa), JT31_RS20575 (WP_038483397.1, 382 aa)
- CarA, Carbamoylphosphate synthase small subunit (COG0505; EC 6.3.5.5): JT31_RS08765 (WP_038475665.1, 382 aa)
- CarB, Carbamoylphosphate synthase large subunit (COG0458; EC 6.3.5.5): JT31_RS08760 (WP_038475663.1, 1074 aa), JT31_RS20825 (WP_052049032.1, 316 aa)
- ArgF, Ornithine carbamoyltransferase (COG0078; EC 2.1.3.3): JT31_RS01195 (WP_038472373.1, 395 aa), JT31_RS14790 (WP_038478609.1, 334 aa), JT31_RS14805 (WP_038478620.1, 334 aa)
- ArgG, Argininosuccinate synthase (COG0137; EC 6.3.4.5): JT31_RS11605 (WP_038476996.1, 405 aa)
- ArgH, Argininosuccinate lyase (COG0165; EC 4.3.2.1): JT31_RS11600 (WP_038476993.1, 457 aa)
Not found in this genome: ArgJ (COG1364)
